Lysine biosynthesis in Castellaniella defragrans 65Phen

Genome GCF_000612685.1 (Betaproteobacteria); 10 of 12 orthologous groups present.

- MetL1, Aspartate kinase (COG0527; EC 2.7.2.4): BN940_RS04670 (WP_043685884.1, 422 aa)
  L-aspartate + ATP = 4-phospho-L-aspartate + ADP
- Asd, Aspartate-semialdehyde dehydrogenase (COG0136; EC 1.2.1.11): BN940_RS09330 (WP_043682418.1, 376 aa)
  L-aspartate 4-semialdehyde + phosphate + NADP(+) = 4-phospho-L-aspartate + NADPH + H(+)
- DapA, 4-hydroxy-tetrahydrodipicolinate synthase (COG0329; EC 4.3.3.7): BN940_RS03735 (WP_043680278.1, 301 aa), BN940_RS04495 (WP_043680608.1, 300 aa), BN940_RS07665 (WP_043681754.1, 302 aa), BN940_RS13930 (WP_043684002.1, 311 aa), BN940_RS16645 (WP_043684866.1, 291 aa)
  L-aspartate 4-semialdehyde + pyruvate = (2S,4S)-4-hydroxy-2,3,4,5-tetrahydrodipicolinate + H2O + H(+)
- DapB, 4-hydroxy-tetrahydrodipicolinate reductase (COG0289; EC 1.17.1.8): BN940_RS06310 (WP_043681224.1, 263 aa)
  (1) (S)-2,3,4,5-tetrahydrodipicolinate + NAD(+) + H2O = (2S,4S)-4-hydroxy-2,3,4,5-tetrahydrodipicolinate + NADH + H(+). (2) (S)-2,3,4,5-tetrahydrodipicolinate + NADP(+) + H2O = (2S,4S)-4-hydroxy-2,3,4,5-tetrahydrodipicolinate + NADPH + H(+)
- DapD, Tetrahydrodipicolinate N-succinyltransferase (COG2171; EC 2.3.1.117): BN940_RS10890 (WP_043682945.1, 273 aa)
  (S)-2,3,4,5-tetrahydrodipicolinate + succinyl-CoA + H2O = (S)-2-succinylamino-6-oxoheptanedioate + CoA
- AbgB, N-acetyldiaminopimelate deacetylase (COG1473; EC 3.5.1.47): BN940_RS02180 (WP_043679666.1, 395 aa), BN940_RS04380 (WP_242404268.1, 380 aa), BN940_RS10625 (WP_242404182.1, 402 aa), BN940_RS16100 (WP_043684654.1, 397 aa)
  N-acetyl-(2S,6S)-2,6-diaminopimelate + H2O = (2S,6S)-2,6-diaminopimelate + acetate
- DapF, Diaminopimelate epimerase (COG0253; EC 5.1.1.7): BN940_RS02195 (WP_043679669.1, 290 aa)
  (2S,6S)-2,6-diaminopimelate = meso-2,6-diaminopimelate
- LysA, Diaminopimelate decarboxylase (COG0019; EC 4.1.1.20): BN940_RS19590 (WP_084330447.1, 507 aa)
  meso-2,6-diaminopimelate + H(+) = L-lysine + CO2
- ARO8, 2-aminoadipate aminotransferase (COG1167; EC 2.6.1.39): BN940_RS01885 (WP_043679547.1, 402 aa), BN940_RS07750 (WP_043681792.1, 446 aa), BN940_RS10605 (WP_242404181.1, 496 aa), BN940_RS11205 (WP_043683065.1, 473 aa), BN940_RS12560 (WP_043683578.1, 497 aa), BN940_RS15275 (WP_043684365.1, 467 aa)
  L-2-aminoadipate + 2-oxoglutarate = 2-oxoadipate + L-glutamate
- LysX, LysW-2-aminoadipate ligase (COG0189; EC 6.3.2.43): BN940_RS08605 (WP_043682138.1, 320 aa)
  [amino-group carrier protein]-C-terminal-L-glutamate + L-2-aminoadipate + ATP = [amino-group carrier protein]-C-terminal-N-(1,4-dicarboxybutan-1-yl)-L-glutamine + ADP + phosphate + H(+)
Not found in this genome: Lys2b (COG3320), Saccharopine reductase (COG1748)
